# Two-component system - Methanogenium sp. S4BF
KEGG pathway mesb02020
Organism: Methanogenium sp. S4BF (Prokaryotes > Archaea > Methanobacteriota > Methanogenium)
Projected from a reference pathway through KEGG orthologs, so not all of it need apply to this organism.
Class: Environmental Information Processing > Signal transduction

[Interactions and regulation (reference wiring, genes placed by orthology)]
- The complex of L1S32_03425 [cheA] + L1S32_09745 [cheW] activates L1S32_03435 [cheY] and cheB by phosphorylation.

[Genes]
- L1S32_10420: phosphate ABC transporter substrate-binding protein PstS family protein [K02040]
- L1S32_04095: triphosphoribosyl-dephospho-CoA synthase [K05966; EC 2.4.2.52]
- L1S32_11745: NADP-dependent malic enzyme [K00027; EC 1.1.1.38]
- L1S32_01540: P-II family nitrogen regulator [K04751]
- glnA (L1S32_01530): type I glutamate--ammonia ligase [K01915; EC 6.3.1.2]
- L1S32_11465: thiolase domain-containing protein [K00626; EC 2.3.1.9]
- L1S32_01860: protein-glutamate O-methyltransferase CheR [K00575; EC 2.1.1.80]
- L1S32_09745: chemotaxis protein CheW [K03408]
- L1S32_03425: chemotaxis protein CheA [K03407; EC 2.7.13.3]
- L1S32_03435: response regulator [K03413]
- cheB (L1S32_03430): chemotaxis-specific protein-glutamate methyltransferase CheB [K03412; EC 3.1.1.61, 3.5.1.44]
- L1S32_11385: response regulator [K02658]
- wecB (L1S32_02385): UDP-N-acetylglucosamine 2-epimerase (non-hydrolyzing) [K01791; EC 5.1.3.14]
- wecB (L1S32_02560): UDP-N-acetylglucosamine 2-epimerase (non-hydrolyzing) [K01791; EC 5.1.3.14]
- L1S32_02340: nucleotide sugar dehydrogenase [K02472; EC 1.1.1.336]
- L1S32_02555: nucleotide sugar dehydrogenase [K02472; EC 1.1.1.336]
